Gluconeogenesis in Prevotella veroralis F0319

Class: Carbohydrate biosynthesis. Proteins placed by automatic annotation (unreviewed entries).

Member: fructose-bisphosphatase (EC 3.1.3.11). Genes: fbp (HMPREF0973_00277, C9ML02)
  beta-D-fructose 1,6-bisphosphate + H2O = beta-D-fructose 6-phosphate + phosphate [RHEA:11064]
Member: glucose-6-phosphate isomerase (EC 5.3.1.9). Genes: pgi (HMPREF0973_00795, C9MMG5)
  alpha-D-glucose 6-phosphate = beta-D-fructose 6-phosphate [RHEA:11816]
Member: triose-phosphate isomerase (EC 5.3.1.1). Genes: tpiA (HMPREF0973_02128, C9MR92)
  D-glyceraldehyde 3-phosphate = dihydroxyacetone phosphate [RHEA:18585]
Member: phosphoenolpyruvate carboxykinase (ATP) (EC 4.1.1.49). Genes: pckA (HMPREF0973_01457, C9MPB9)
  oxaloacetate + ATP = phosphoenolpyruvate + ADP + CO2 [RHEA:18617]
